Organism: Mus musculus (translated from human by orthology)
Evidence: text mining, prediction, high-throughput screens or automatic expansion of pathway diagrams; not curated as such by hand

Text-mined or predicted regulation:
- Transcription factors without a cited paper, each regulates transcription of [this gene product]: Ctcf [PAZAR, DoRothEA confidence D]

Target: Adamdec1
Identifier: Q9R0X2
Protein name: ADAM DEC1